Gut microbiome atlas model msp_0870: Butanoate metabolism
Organism: unclassified Barnesiellaceae (metagenomic species pangenome msp_0870)
6 reactions.
The model file names no subsystems; reactions are grouped by the subsystem or pathway that their identifiers have in BiGG, VMH, KEGG or MetaCyc, so a group may be only a fragment of its pathway.

- Phosphate + H+ + Butyryl-CoA <-> CoA + Butanoylphosphate in the cytosol. Butanoyl-CoA:orthophosphate butanoyltransferase (EC 2.3.1.19), no gene assigned.
- NADH + H+ + 4-Oxobutanoate -> NAD + 4-Hydroxybutanoate in the cytosol. 4-Hydroxybutanoate:NAD+ oxidoreductase (EC 1.1.1.61), no gene assigned.
- Acetyl-CoA + 4-Hydroxybutanoate <-> Acetate + 4-Hydroxybutyryl-CoA in the cytosol. acetyl-CoA: 4-hydroxybutanoate CoA transferase (EC 2.8.3.-), no gene assigned.
- 4-Hydroxybutyryl-CoA <-> H2O + 3-Butenoyl-CoA in the cytosol. 4-hydroxybutyryl-CoA dehydratase (EC 4.2.1.120), no gene assigned.
- 3-Butenoyl-CoA <-> Crotonyl-CoA in the cytosol. Vinylacetyl-CoA delta3-delta2-isomerase (EC 5.3.3.3), no gene assigned.
- H2O + NAD + 3-Butyn-1-al -> NADH + 2 H+ + 3-Butynoate in the cytosol. 3-Butyn-1-al:NAD+ oxidoreductase (EC 1.2.1.3), no gene assigned.